(R)-pantothenate biosynthesis in Yersinia pseudotuberculosis IP 32953

Class: Cofactor biosynthesis. Proteins placed by automatic annotation (unreviewed entries).

Sub-pathway: (R)-pantoate from 3-methyl-2-oxobutanoate
Step 2 of 2: 2-dehydropantoate 2-reductase (EC 1.1.1.169). Genes: panE (YPTB0945, Q66DU8)
  (R)-pantoate + NADP(+) = 2-dehydropantoate + NADPH + H(+) [RHEA:16233]
